1-deoxy-D-xylulose 5-phosphate biosynthesis in Shimwellia blattae DSM 4481 = NBRC 105725

Class: Metabolic intermediate biosynthesis. Proteins placed by automatic annotation (unreviewed entries).

Sub-pathway: 1-deoxy-D-xylulose 5-phosphate from D-glyceraldehyde 3-phosphate and pyruvate
Step 1 of 1: 1-deoxy-D-xylulose-5-phosphate synthase (EC 2.2.1.7). Genes: dxs (EBL_c29030, I2BBR9)
  D-glyceraldehyde 3-phosphate + pyruvate + H(+) = 1-deoxy-D-xylulose 5-phosphate + CO2 [RHEA:12605]
